FAD biosynthesis in Flavobacterium johnsoniae UW101

Class: Cofactor biosynthesis. Proteins placed by automatic annotation (unreviewed entries).

Sub-pathway: FAD from FMN
Step 1 of 1: FAD synthase (EC 2.7.7.2); riboflavin kinase (EC 2.7.1.26). Genes: Fjoh_0799 (A5FLS9)
  FMN + ATP + H(+) = FAD + diphosphate [RHEA:17237]
  riboflavin + ATP = FMN + ADP + H(+) [RHEA:14357]
